A KEGG organism pathway
Organism: Ylistrum balloti (Ballot's saucer scallop) (Eukaryotes > Animals > other Protostomes > Mollusks)
The steps and any description are KEGG's general ones. This genome's genes are matched to them by orthology.
Only part of this genome's gene assignments is listed here.

Reactions
* UDP-glucose => UDP-glucuronate. UDP-glucose + H2O + 2 NAD+ <=> UDP-glucuronate + 2 NADH + 2 H+ (R00286, EC 1.1.1.22). Catalysed by UDPglucose 6-dehydrogenase: 132550171.
* N-Acetylneuraminate <=> CMP-N-acetylneuraminate. CTP + N-Acetylneuraminate <=> Diphosphate + CMP-N-acetylneuraminate (R01117, EC 2.7.7.43). Catalysed by N-acylneuraminate/3-deoxy-D-glycero-D-galacto-nononate cytidylyltransferase: 132560570.
* CDP-4-dehydro-6-deoxy-D-glucose => CDP-4-dehydro-3,6-dideoxy-D-glucose. CDP-4-dehydro-3,6-dideoxy-D-glucose + NAD+ + H2O <=> CDP-4-dehydro-6-deoxy-D-glucose + NADH + H+ (R03391, EC 1.17.1.1). Catalysed by CDP-4-dehydro-6-deoxyglucose reductase, E1: 132563923.
* CDP-4-dehydro-6-deoxy-D-glucose => CDP-4-dehydro-3,6-dideoxy-D-glucose. CDP-4-dehydro-3,6-dideoxy-D-glucose + NADP+ + H2O <=> CDP-4-dehydro-6-deoxy-D-glucose + NADPH + H+ (R03392, EC 1.17.1.1). Catalysed by CDP-4-dehydro-6-deoxyglucose reductase, E1: 132563923.
* 3-Deoxy-D-glycero-D-galacto-non-2-ulopyranosonate => CMP-3-deoxy-D-glycero-D-galacto-non-2-ulopyranosonate. CTP + 3-Deoxy-D-glycero-D-galacto-non-2-ulopyranosonate <=> Diphosphate + CMP-3-deoxy-D-glycero-D-galacto-non-2-ulopyranosonate (R11441, EC 2.7.7.92). Catalysed by N-acylneuraminate/3-deoxy-D-glycero-D-galacto-nononate cytidylyltransferase: 132560570.
* N-Glycoloyl-neuraminate <=> CMP-N-glycoloylneuraminate. CTP + N-Glycoloyl-neuraminate <=> Diphosphate + CMP-N-glycoloylneuraminate (R04215, EC 2.7.7.43). Catalysed by N-acylneuraminate/3-deoxy-D-glycero-D-galacto-nononate cytidylyltransferase: 132560570.
* D-Glucose 1-phosphate <=> UDP-glucose. UTP + D-Glucose 1-phosphate <=> Diphosphate + UDP-glucose (R00289, EC 2.7.7.9). Catalysed by UTP--glucose-1-phosphate uridylyltransferase: 132549056.
* N-Acetyl-alpha-D-glucosamine 1-phosphate => UDP-N-acetyl-alpha-D-glucosamine. UTP + N-Acetyl-alpha-D-glucosamine 1-phosphate <=> Diphosphate + UDP-N-acetyl-alpha-D-glucosamine (R00416, EC 2.7.7.23). Catalysed by UDP-N-acetylglucosamine/UDP-N-acetylgalactosamine diphosphorylase: 132554196.

This pathway is O-Antigen nucleotide sugar biosynthesis - Ylistrum balloti (Ballot's saucer scallop).
KEGG pathway yba00541
Class: Metabolism > Glycan biosynthesis and metabolism
